RNA processing > messenger ribonucleoparticle (mRNP) export > TREX/THO mRNP trafficking complex > THO subcomplex
Beta vulgaris, MapMan bin assignment (PLAZA 5.0)

Identifier: 16.10.1.1
Parent bin: RNA processing > messenger ribonucleoparticle (mRNP) export > TREX/THO mRNP trafficking complex
Child terms with annotated genes: RNA processing > messenger ribonucleoparticle (mRNP) export > TREX/THO mRNP trafficking complex > THO subcomplex > component THOC1/HPR1 (1); RNA processing > messenger ribonucleoparticle (mRNP) export > TREX/THO mRNP trafficking complex > THO subcomplex > component THOC2/Tho2 (1); RNA processing > messenger ribonucleoparticle (mRNP) export > TREX/THO mRNP trafficking complex > THO subcomplex > component THOC3/Tex1 (1); RNA processing > messenger ribonucleoparticle (mRNP) export > TREX/THO mRNP trafficking complex > THO subcomplex > component THOC5 (1); RNA processing > messenger ribonucleoparticle (mRNP) export > TREX/THO mRNP trafficking complex > THO subcomplex > component THOC6 (1); RNA processing > messenger ribonucleoparticle (mRNP) export > TREX/THO mRNP trafficking complex > THO subcomplex > component THOC7 (1)

RNA processing > messenger ribonucleoparticle (mRNP) export > TREX/THO mRNP trafficking complex > THO subcomplex > component THOC1/HPR1 (1):
EL10Ac7g17197

RNA processing > messenger ribonucleoparticle (mRNP) export > TREX/THO mRNP trafficking complex > THO subcomplex > component THOC2/Tho2 (1):
EL10Ac6g14201

RNA processing > messenger ribonucleoparticle (mRNP) export > TREX/THO mRNP trafficking complex > THO subcomplex > component THOC3/Tex1 (1):
EL10Ac7g16751

RNA processing > messenger ribonucleoparticle (mRNP) export > TREX/THO mRNP trafficking complex > THO subcomplex > component THOC5 (1):
EL10Ac1g01836

RNA processing > messenger ribonucleoparticle (mRNP) export > TREX/THO mRNP trafficking complex > THO subcomplex > component THOC6 (1):
EL10Ac8g19177

RNA processing > messenger ribonucleoparticle (mRNP) export > TREX/THO mRNP trafficking complex > THO subcomplex > component THOC7 (1):
EL10Ac6g14989
